Organism: Mannheimia bovis. Proteins placed by automatic annotation (unreviewed entries).

Other members. Genes: hpaC (ICJ55_09905, A0A7H1C239)

Pathway: 4-hydroxyphenylacetate degradation (aromatic compound metabolism) in Mannheimia bovis.
